# Carbohydrate metabolism > oxidative pentose phosphate pathway > non-oxidative phase > transaldolase

Organism: Zea mays
Source: MapMan bin assignment (MapMan store resource 537)

Genes assigned to this bin (2):
- LOC100284080 (uncharacterized LOC100284080)
- LOC100284307 (transaldolase 2)

Identifier: 3.9.2.4
Parent bin: Carbohydrate metabolism > oxidative pentose phosphate pathway > non-oxidative phase
